Tle3
Organism: Mus musculus (translated from human by orthology)
Identifier: Q08122
Protein name: Transducin-like enhancer protein 3

Regulation collected from pathway and interaction resources:
- Xiap (E3 ubiquitin-protein ligase XIAP) activates Tle3 [ACSN, HINT, SIGNOR; PMID 22304967, 29678905]
- Myc (Myc proto-oncogene protein) inhibits Tle3 [SPIKE; PMID 17093053]
- Phf12 (PHD finger protein 12) activates Tle3 [SIGNOR; PMID 11390640]
- Binding partners, no direction known: Ndrg1 [HPRD, SPIKE; PMID 17220478, 17145710]; Six2 [HINT, HuRI; PMID 33961781]; Tle5 [HINT, SPIKE; PMID 17353931, 33961781, 17145710]